Glyoxylate cycle in Actinomadura latina

Class: Carbohydrate metabolism. Proteins placed by automatic annotation (unreviewed entries).

Sub-pathway: (S)-malate from isocitrate
Step 2 of 2: malate synthase (EC 2.3.3.9). Genes: HGB48_14980 (A0A846YX18)
  glyoxylate + acetyl-CoA + H2O = (S)-malate + CoA + H(+) [RHEA:18181]
